MapMan bin: Protein homeostasis > ubiquitin-proteasome system > 26S proteasome > 19S regulatory particle > base subcomplex > regulatory component RPT4
Species: Arabidopsis thaliana
Database: MapMan bin assignment (MapMan store resource 532)
Identifier: 19.2.5.2.1.4
Parent bin: Protein homeostasis > ubiquitin-proteasome system > 26S proteasome > 19S regulatory particle > base subcomplex

Genes assigned to this bin (2):
- AT1G45000 (AAA-type ATPase family protein)
- RPT4A (regulatory particle triple-A ATPase 4A)
